Organism: Petunia axillaris
Source: MapMan bin assignment (PLAZA 5.0)

Platform ATPase component (10):
Peaxi162Scf00088g00061, Peaxi162Scf00089g01628, Peaxi162Scf00175g00320, Peaxi162Scf00309g00013, Peaxi162Scf00311g00045, Peaxi162Scf00389g00949, Peaxi162Scf00700g00051, Peaxi162Scf00701g00515, Peaxi162Scf01159g00110, Peaxi162Scf03841g00002

Component (2):
Peaxi162Scf00016g00033, Peaxi162Scf00684g00122

Component (1):
Peaxi162Scf01039g00225

MapMan bin: Protein homeostasis > ubiquitin-proteasome system > membrane-associated protein degradation > CDC48-NPL4-UFD1 chaperone complex
Identifier: 19.2.4.1
Parent bin: Protein homeostasis > ubiquitin-proteasome system > membrane-associated protein degradation
Child terms with annotated genes: Protein homeostasis > ubiquitin-proteasome system > membrane-associated protein degradation > CDC48-NPL4-UFD1 chaperone complex > platform ATPase component CDC48 (10); Protein homeostasis > ubiquitin-proteasome system > membrane-associated protein degradation > CDC48-NPL4-UFD1 chaperone complex > component UFD1 (2); Protein homeostasis > ubiquitin-proteasome system > membrane-associated protein degradation > CDC48-NPL4-UFD1 chaperone complex > component NPL4 (1)
